A KEGG organism pathway
Organism: Coprothermobacter proteolyticus (Prokaryotes > Bacteria > Coprothermobacterota > Coprothermobacter)
Genes are placed on KEGG's reference pathway by orthology. The organism may not use every step.

Reactions
(S)-Methylmalonyl-CoA => (R)-Methylmalonyl-CoA. (R)-Methylmalonyl-CoA <=> (S)-Methylmalonyl-CoA (R02765, EC 5.1.99.1). Catalysed by methylmalonyl-CoA/ethylmalonyl-CoA epimerase: COPRO5265_0911.
(R)-Methylmalonyl-CoA <=> Succinyl-CoA (R00833, EC 5.4.99.2). Catalysed by methylmalonyl-CoA mutase, N-terminal domain: COPRO5265_0914; methylmalonyl-CoA mutase, C-terminal domain: COPRO5265_0913.
Fumarate <=> (S)-Malate. (S)-Malate <=> Fumarate + H2O (R01082, EC 4.2.1.2). Catalysed by fumarate hydratase subunit alpha: COPRO5265_0874; fumarate hydratase subunit beta: COPRO5265_0873.
Acetoacetyl-CoA => Acetyl-CoA. 2 Acetyl-CoA <=> CoA + Acetoacetyl-CoA (R00238, EC 2.3.1.9). Catalysed by acetyl-CoA C-acetyltransferase: COPRO5265_1386.
Acetyl-CoA => Pyruvate. 2 Reduced ferredoxin + Acetyl-CoA + CO2 + 2 H+ <=> 2 Oxidized ferredoxin + Pyruvate + CoA (R01196, EC 1.2.7.1, 1.2.7.11). Catalysed by pyruvate ferredoxin oxidoreductase alpha subunit: porA (COPRO5265_1197); pyruvate ferredoxin oxidoreductase beta subunit: COPRO5265_1196; pyruvate ferredoxin oxidoreductase delta subunit: COPRO5265_1198; pyruvate ferredoxin oxidoreductase gamma subunit: COPRO5265_1199; 2-oxoglutarate/2-oxoacid ferredoxin oxidoreductase subunit alpha: COPRO5265_1512, COPRO5265_1079, COPRO5265_0785; 2-oxoglutarate/2-oxoacid ferredoxin oxidoreductase subunit beta: COPRO5265_1513, COPRO5265_1078, COPRO5265_0786.
Pyruvate => Phosphoenolpyruvate. ATP + Pyruvate + Orthophosphate <=> AMP + Phosphoenolpyruvate + Diphosphate (R00206, EC 2.7.9.1). Catalysed by pyruvate, orthophosphate dikinase: COPRO5265_0495.
Pyruvate => Oxaloacetate. ATP + Pyruvate + HCO3- <=> ADP + Orthophosphate + Oxaloacetate (R00344, EC 6.4.1.1). Catalysed by pyruvate carboxylase subunit B: COPRO5265_0414.
Succinyl-CoA => 2-Oxoglutarate. 2 Reduced ferredoxin + Succinyl-CoA + CO2 + 2 H+ <=> 2 Oxidized ferredoxin + 2-Oxoglutarate + CoA (R01197, EC 1.2.7.11, 1.2.7.3). Catalysed by 2-oxoglutarate/2-oxoacid ferredoxin oxidoreductase subunit alpha: COPRO5265_1512, COPRO5265_1079, COPRO5265_0785; 2-oxoglutarate/2-oxoacid ferredoxin oxidoreductase subunit beta: COPRO5265_1513, COPRO5265_1078, COPRO5265_0786; 2-oxoglutarate ferredoxin oxidoreductase subunit delta: COPRO5265_1080, COPRO5265_0784; 2-oxoglutarate ferredoxin oxidoreductase subunit gamma: COPRO5265_1077, COPRO5265_0787.
CO2 => CO. CO + H2O + 2 Oxidized ferredoxin <=> CO2 + 2 Reduced ferredoxin + 2 H+ (R07157, EC 1.2.7.4). Catalysed by anaerobic carbon-monoxide dehydrogenase iron sulfur subunit: COPRO5265_1587.
Formate + Tetrahydrofolate => 10-Formyltetrahydrofolate. Tetrahydrofolate + Formate + ATP <=> ADP + Orthophosphate + 10-Formyltetrahydrofolate (R00943, EC 6.3.4.3). Catalysed by formate--tetrahydrofolate ligase: COPRO5265_1033.
10-Formyltetrahydrofolate => 5,10-Methenyltetrahydrofolate. 5,10-Methenyltetrahydrofolate + H2O <=> 10-Formyltetrahydrofolate + H+ (R01655, EC 3.5.4.9). Catalysed by methylenetetrahydrofolate dehydrogenase (NADP+) / methenyltetrahydrofolate cyclohydrolase: COPRO5265_1066.
5,10-Methenyltetrahydrofolate => 5,10-Methylenetetrahydrofolate. 5,10-Methylenetetrahydrofolate + NADP+ <=> 5,10-Methenyltetrahydrofolate + NADPH (R01220, EC 1.5.1.5). Catalysed by methylenetetrahydrofolate dehydrogenase (NADP+) / methenyltetrahydrofolate cyclohydrolase: COPRO5265_1066.
5,10-Methylenetetrahydrofolate => 5-Methyltetrahydrofolate. 5-Methyltetrahydrofolate + NAD+ <=> 5,10-Methylenetetrahydrofolate + NADH + H+ (R07168, EC 1.5.1.54). Catalysed by methylenetetrahydrofolate reductase (NADH): COPRO5265_0018.
Acetyl phosphate <=> Acetate. ATP + Acetate <=> ADP + Acetyl phosphate (R00315, EC 2.7.2.1). Catalysed by acetate kinase: COPRO5265_0498.

The pathway described above: Carbon fixation pathways in prokaryotes - Coprothermobacter proteolyticus
KEGG pathway cpo00720
Class: Metabolism > Energy metabolism

Carbon fixation is an important pathway for autotrophs living in various environments. Plants and cyanobacteria fix CO2 as organic compounds using solar energy mainly by the reductive pentose phosphate cycle (also called Calvin cycle, Calvin-Benson cycle, or Calvin-Benson-Bassham cycle). There are, at least, five additional carbon fixation pathways known to exist in autotrophic bacteria and archaea, which differ in reducing compounds, energy source, and oxygen sensitivity of enzymes. (i) The reductive citric acid cycle (Arnon-Buchanan cycle) is found in microaerophiles and anaerobes, such as green sulfur bacteria. In one complete turn of this cycle, four molecules of CO2 are fixed by the enzymes that are sensitive to oxygen, resulting in the production of one molecule of oxaloacetate, which is itself an intermediate of the cycle. (ii) The reductive acetyl-CoA pathway (Wood-Ljungdahl pathway) is found in strictly anaerobic bacteria and archaea (Proteobacteria, Planctomycetes, Spirochaetes, and Euryarchaeota), some of which are methane-forming. A bifunctional enzyme, carbon monoxide dehydrogenase/acetyl-CoA synthase, catalyzes the reactions from CO2 to CO and from CO2 to a methyl group, and then to generate acetyl-CoA. (iii) The 3-hydroxypropionate bicycle is found in some green non-sulphur bacteria of the family Chloroflexaceae. In one complete turn of this bicycle, three molecules of bicarbonate are converted into one molecule of pyruvate. In addition, this bicycle provides the secondary benefit of useful intermediates for biosynthesis: acetyl-CoA, glyoxylate, and succinyl-CoA. (iv) The hydroxypropionate-hydroxybutyrate cycle is found in aerobic Crenarchaeota, Acidianus, Metallosphaera, and Sulfolobales. Some of the intermediates and the carboxylation reactions are the same as in the 3-hydroxypropionate bicycle. One complete turn of this cycle generates two molecules of acetyl-CoA, one of which is reutilized in the the cycle and the other is removed for cell material biosynthesis. (v) The dicarboxylate-hydroxybutyrate cycle was named after its intermediates: succinate (a kind of dicarboxylate) and hydroxybutyrate. This cycle has been found only in Ignicoccus hospitals, a strictly anaerobic hyperthermophilic archaea. Recent genome study suggests that this cycle may exist in Desulfurococcales (to which Ignicoccus belongs) and Thermoproteales (a taxon close to the origin of archaea). The first half of the cycle, from acetyl-CoA to succinate-CoA, corresponds to the reductive citric acid cycle and the latter half of the cycle, from succinate-CoA to two molecules of acetyl-CoA, corresponds to the hydroxypropionate-hydroxybutyrate cycle.
